A KEGG organism pathway
Organism: Caprimulgus europaeus (Eurasian nightjar)
Genes are placed on KEGG's reference pathway by orthology. The organism may not use every step.
Only part of this genome's gene assignments is listed here.

[Reactions]
(1R,2S)-Naphthalene 1,2-oxide => (1R)-Hydroxy-(2R)-glutathionyl-1,2-dihydronaphthalene. (1R,2S)-Naphthalene 1,2-oxide + Glutathione <=> (1R)-Hydroxy-(2R)-glutathionyl-1,2-dihydronaphthalene (R07002, EC 2.5.1.18). Catalysed by prostaglandin-H2 D-isomerase / glutathione transferase: HPGDS (306718181); glutathione S-transferase kappa 1: GSTK1 (306721136).
(1R,2S)-Naphthalene 1,2-oxide => 1,2-Dihydronaphthalene-1,2-diol. (1R,2S)-Naphthalene 1,2-oxide + H2O <=> 1,2-Dihydronaphthalene-1,2-diol (R07013, EC 3.3.2.9). Catalysed by microsomal epoxide hydrolase: EPHX1 (306732021), LOC306732199 (306732199).
(1S,2R)-Naphthalene 1,2-oxide => (1R)-Glutathionyl-(2R)-hydroxy-1,2-dihydronaphthalene. (1S,2R)-Naphthalene 1,2-oxide + Glutathione <=> (1R)-Glutathionyl-(2R)-hydroxy-1,2-dihydronaphthalene (R07003, EC 2.5.1.18). Catalysed by prostaglandin-H2 D-isomerase / glutathione transferase: HPGDS; glutathione S-transferase kappa 1: GSTK1.
(1S,2R)-Naphthalene 1,2-oxide => (1S)-Hydroxy-(2S)-glutathionyl-1,2-dihydronaphthalene. (1S,2R)-Naphthalene 1,2-oxide + Glutathione <=> (1S)-Hydroxy-(2S)-glutathionyl-1,2-dihydronaphthalene (R07004, EC 2.5.1.18). Catalysed by prostaglandin-H2 D-isomerase / glutathione transferase: HPGDS; glutathione S-transferase kappa 1: GSTK1.
(1S,2R)-Naphthalene 1,2-oxide => 1,2-Dihydronaphthalene-1,2-diol. (1S,2R)-Naphthalene 1,2-oxide + H2O <=> 1,2-Dihydronaphthalene-1,2-diol (R07014, EC 3.3.2.9). Catalysed by microsomal epoxide hydrolase: EPHX1, LOC306732199.
1-Nitronaphthalene-7,8-oxide => 1-Nitro-7-hydroxy-8-glutathionyl-7,8-dihydronaphthalene. 1-Nitronaphthalene-7,8-oxide + Glutathione <=> 1-Nitro-7-hydroxy-8-glutathionyl-7,8-dihydronaphthalene (R07023, EC 2.5.1.18). Catalysed by prostaglandin-H2 D-isomerase / glutathione transferase: HPGDS; glutathione S-transferase kappa 1: GSTK1.
1-Nitronaphthalene-7,8-oxide => 1-Nitro-7-glutathionyl-8-hydroxy-7,8-dihydronaphthalene. 1-Nitronaphthalene-7,8-oxide + Glutathione <=> 1-Nitro-7-glutathionyl-8-hydroxy-7,8-dihydronaphthalene (R07024, EC 2.5.1.18). Catalysed by prostaglandin-H2 D-isomerase / glutathione transferase: HPGDS; glutathione S-transferase kappa 1: GSTK1.
1-Nitronaphthalene-5,6-oxide => 1-Nitro-5-hydroxy-6-glutathionyl-5,6-dihydronaphthalene. 1-Nitronaphthalene-5,6-oxide + Glutathione <=> 1-Nitro-5-hydroxy-6-glutathionyl-5,6-dihydronaphthalene (R07025, EC 2.5.1.18). Catalysed by prostaglandin-H2 D-isomerase / glutathione transferase: HPGDS; glutathione S-transferase kappa 1: GSTK1.
1-Nitronaphthalene-5,6-oxide => 1-Nitro-5-glutathionyl-6-hydroxy-5,6-dihydronaphthalene. 1-Nitronaphthalene-5,6-oxide + Glutathione <=> 1-Nitro-5-glutathionyl-6-hydroxy-5,6-dihydronaphthalene (R07026, EC 2.5.1.18). Catalysed by prostaglandin-H2 D-isomerase / glutathione transferase: HPGDS; glutathione S-transferase kappa 1: GSTK1.
1-Nitronaphthalene-5,6-oxide => 1-Nitro-5,6-dihydroxy-dihydronaphthalene. 1-Nitronaphthalene-5,6-oxide + H2O <=> 1-Nitro-5,6-dihydroxy-dihydronaphthalene (R07027, EC 3.3.2.9). Catalysed by microsomal epoxide hydrolase: EPHX1, LOC306732199.
Bromobenzene-3,4-oxide => 3,4-Dihydro-3-hydroxy-4-S-glutathionyl bromobenzene. Bromobenzene-3,4-oxide + Glutathione <=> 3,4-Dihydro-3-hydroxy-4-S-glutathionyl bromobenzene (R07069, EC 2.5.1.18). Catalysed by prostaglandin-H2 D-isomerase / glutathione transferase: HPGDS; glutathione S-transferase kappa 1: GSTK1.
Bromobenzene-3,4-oxide => Bromobenzene-3,4-dihydrodiol. Bromobenzene-3,4-oxide + H2O <=> Bromobenzene-3,4-dihydrodiol (R07071, EC 3.3.2.9). Catalysed by microsomal epoxide hydrolase: EPHX1, LOC306732199.
Bromobenzene-2,3-oxide => 2,3-Dihydro-2-S-glutathionyl-3-hydroxy bromobenzene. Bromobenzene-2,3-oxide + Glutathione <=> 2,3-Dihydro-2-S-glutathionyl-3-hydroxy bromobenzene (R07070, EC 2.5.1.18). Catalysed by prostaglandin-H2 D-isomerase / glutathione transferase: HPGDS; glutathione S-transferase kappa 1: GSTK1.
Bromobenzene-2,3-oxide => Bromobenzene-2,3-dihydrodiol. Bromobenzene-2,3-oxide + H2O <=> Bromobenzene-2,3-dihydrodiol (R07072, EC 3.3.2.9). Catalysed by microsomal epoxide hydrolase: EPHX1, LOC306732199.
Benzo[a]pyrene => Benzo[a]pyrene-4,5-oxide + Benzo[a]pyrene-9,10-oxide + Benzo[a]pyrene-7,8-oxide. Benzo[a]pyrene + NADPH + Oxygen + H+ <=> Benzo[a]pyrene-9,10-oxide + NADP+ + H2O (R07079, EC 1.14.14.1). Catalysed by cytochrome P450 family 1 subfamily B1: CYP1B1 (306716380).
Benzo[a]pyrene-7,8-oxide => Benzo[a]pyrene-7,8-dihydrodiol. Benzo[a]pyrene-7,8-oxide + H2O <=> Benzo[a]pyrene-7,8-dihydrodiol (R07082, EC 3.3.2.9). Catalysed by microsomal epoxide hydrolase: EPHX1, LOC306732199.
Benzo[a]pyrene-7,8-dihydrodiol => 7,8-Dihydro-7-hydroxy-8-S-glutathionyl-benzo[a]pyrene. Benzo[a]pyrene-7,8-dihydrodiol + Glutathione <=> 7,8-Dihydro-7-hydroxy-8-S-glutathionyl-benzo[a]pyrene + H2O (R07084, EC 2.5.1.18). Catalysed by prostaglandin-H2 D-isomerase / glutathione transferase: HPGDS; glutathione S-transferase kappa 1: GSTK1.
Benzo[a]pyrene-7,8-dihydrodiol => Benzo[a]pyrene-7,8-dihydrodiol-9,10-oxide. Benzo[a]pyrene-7,8-dihydrodiol + NADPH + Oxygen + H+ <=> Benzo[a]pyrene-7,8-dihydrodiol-9,10-oxide + NADP+ + H2O (R07085, EC 1.14.14.1). Catalysed by cytochrome P450 family 1 subfamily B1: CYP1B1.
9-Hydroxybenzo[a]pyrene => 9-Hydroxybenzo[a]pyrene-4,5-oxide. 9-Hydroxybenzo[a]pyrene + NADPH + Oxygen + H+ <=> 9-Hydroxybenzo[a]pyrene-4,5-oxide + NADP+ + H2O (R07087, EC 1.14.14.1). Catalysed by cytochrome P450 family 1 subfamily B1: CYP1B1.
Benzo[a]pyrene-4,5-oxide => 4,5-Dihydro-4-hydroxy-5-S-glutathionyl-benzo[a]pyrene. Benzo[a]pyrene-4,5-oxide + Glutathione <=> 4,5-Dihydro-4-hydroxy-5-S-glutathionyl-benzo[a]pyrene (R07083, EC 2.5.1.18). Catalysed by prostaglandin-H2 D-isomerase / glutathione transferase: HPGDS; glutathione S-transferase kappa 1: GSTK1.
Benzo[a]pyrene => Benzo[a]pyrene-4,5-oxide + Benzo[a]pyrene-9,10-oxide + Benzo[a]pyrene-7,8-oxide. Benzo[a]pyrene + NADPH + Oxygen + H+ <=> Benzo[a]pyrene-7,8-oxide + NADP+ + H2O (R07080, EC 1.14.14.1). Catalysed by cytochrome P450 family 1 subfamily B1: CYP1B1.
Benzo[a]pyrene => Benzo[a]pyrene-4,5-oxide + Benzo[a]pyrene-9,10-oxide + Benzo[a]pyrene-7,8-oxide. Benzo[a]pyrene + NADPH + Oxygen + H+ <=> Benzo[a]pyrene-4,5-oxide + NADP+ + H2O (R07081, EC 1.14.14.1). Catalysed by cytochrome P450 family 1 subfamily B1: CYP1B1.
2,2-Dichloroacetaldehyde => S-(2,2-Dichloro-1-hydroxy)ethyl glutathione. 2,2-Dichloroacetaldehyde + Glutathione <=> S-(2,2-Dichloro-1-hydroxy)ethyl glutathione (R07091, EC 2.5.1.18). Catalysed by prostaglandin-H2 D-isomerase / glutathione transferase: HPGDS; glutathione S-transferase kappa 1: GSTK1.
1,1-Dichloroethylene epoxide => 2-(S-Glutathionyl)acetyl chloride. 1,1-Dichloroethylene epoxide + Glutathione <=> 2-(S-Glutathionyl)acetyl chloride + Hydrochloric acid (R07092, EC 2.5.1.18). Catalysed by prostaglandin-H2 D-isomerase / glutathione transferase: HPGDS; glutathione S-transferase kappa 1: GSTK1.
2-(S-Glutathionyl)acetyl chloride => 2-(S-Glutathionyl)acetyl glutathione. 2-(S-Glutathionyl)acetyl chloride + Glutathione <=> 2-(S-Glutathionyl)acetyl glutathione + Hydrochloric acid (R07094, EC 2.5.1.18). Catalysed by prostaglandin-H2 D-isomerase / glutathione transferase: HPGDS; glutathione S-transferase kappa 1: GSTK1.
Chloroacetyl chloride => S-(2-Chloroacetyl)glutathione. Chloroacetyl chloride + Glutathione <=> S-(2-Chloroacetyl)glutathione + Hydrochloric acid (R07093, EC 2.5.1.18). Catalysed by prostaglandin-H2 D-isomerase / glutathione transferase: HPGDS; glutathione S-transferase kappa 1: GSTK1.
Chloral hydrate => Trichloroethanol. Chloral hydrate + NADH + H+ <=> Trichloroethanol + NAD+ + H2O (R07105, EC 1.1.1.1). Catalysed by S-(hydroxymethyl)glutathione dehydrogenase / alcohol dehydrogenase: LOC306717736 (306717736).
Trichloroethene => S-(1,2-Dichlorovinyl)glutathione. Trichloroethene + Glutathione <=> S-(1,2-Dichlorovinyl)glutathione + Hydrochloric acid (R07100, EC 2.5.1.18). Catalysed by prostaglandin-H2 D-isomerase / glutathione transferase: HPGDS; glutathione S-transferase kappa 1: GSTK1.
2-Bromoacetaldehyde => S-(Formylmethyl)glutathione. 2-Bromoacetaldehyde + Glutathione <=> S-(Formylmethyl)glutathione + Hydrobromic acid (R07116, EC 2.5.1.18). Catalysed by prostaglandin-H2 D-isomerase / glutathione transferase: HPGDS; glutathione S-transferase kappa 1: GSTK1.
1,2-Dibromoethane => Glutathione episulfonium ion. 1,2-Dibromoethane + Glutathione + H+ <=> Glutathione episulfonium ion + 2 Hydrobromic acid (R07113, EC 2.5.1.18). Catalysed by prostaglandin-H2 D-isomerase / glutathione transferase: HPGDS; glutathione S-transferase kappa 1: GSTK1.
Aflatoxin B1-exo-8,9-epoxide => Aflatoxin B1exo-8,9-epoxide-GSH. Aflatoxin B1-exo-8,9-epoxide + Glutathione <=> Aflatoxin B1exo-8,9-epoxide-GSH (R09409, EC 2.5.1.18). Catalysed by prostaglandin-H2 D-isomerase / glutathione transferase: HPGDS; glutathione S-transferase kappa 1: GSTK1.
Aflatoxin B1-exo-8,9-epoxide => Aflatoxin B1 diol. Aflatoxin B1-exo-8,9-epoxide + H2O <=> Aflatoxin B1 diol (R09410, EC 3.3.2.9). Catalysed by microsomal epoxide hydrolase: EPHX1, LOC306732199.
7,12-Dimethylbenz[a]anthracene => 1a,11b-Dihydro-4,9-dimethylbenz[a]anthra[3,4-b]oxirene. 7,12-Dimethylbenz[a]anthracene + Oxygen + NADPH + H+ <=> 1a,11b-Dihydro-4,9-dimethylbenz[a]anthra[3,4-b]oxirene + H2O + NADP+ (R09416, EC 1.14.14.1). Catalysed by cytochrome P450 family 1 subfamily B1: CYP1B1.
1a,11b-Dihydro-4,9-dimethylbenz[a]anthra[3,4-b]oxirene => trans-3,4-Dihydro-3,4-dihydroxy-7,12-dimethylbenz[a]anthracene. 1a,11b-Dihydro-4,9-dimethylbenz[a]anthra[3,4-b]oxirene + H2O <=> trans-3,4-Dihydro-3,4-dihydroxy-7,12-dimethylbenz[a]anthracene (R09417, EC 3.3.2.9). Catalysed by microsomal epoxide hydrolase: EPHX1, LOC306732199.
trans-3,4-Dihydro-3,4-dihydroxy-7,12-dimethylbenz[a]anthracene => (1aalpha,2beta,3alpha,11calpha)-1a,2,3,11c-Tetrahydro-6,11-dimethylbenzo[6,7]phenanthro[3,4-b]oxirene-2,3-diol. trans-3,4-Dihydro-3,4-dihydroxy-7,12-dimethylbenz[a]anthracene + Oxygen + NADPH + H+ <=> (1aalpha,2beta,3alpha,11calpha)-1a,2,3,11c-Tetrahydro-6,11-dimethylbenzo[6,7]phenanthro[3,4-b]oxirene-2,3-diol + H2O + NADP+ (R09418, EC 1.14.14.1). Catalysed by cytochrome P450 family 1 subfamily B1: CYP1B1.
4-(N-Nitrosomethylamino)-1-(3-pyridyl)-1-butanone => 4-(Methylnitrosamino)-1-(3-pyridyl)-1-butanol. 4-(N-Nitrosomethylamino)-1-(3-pyridyl)-1-butanone + NADPH + H+ <=> 4-(Methylnitrosamino)-1-(3-pyridyl)-1-butanol + NADP+ (R09420, EC 1.1.1.184). Catalysed by carbonyl reductase 1: LOC306724424 (306724424).
7,12-Dimethylbenz[a]anthracene => 7,12-Dimethylbenz[a]anthracene 5,6-oxide. 7,12-Dimethylbenz[a]anthracene + Oxygen + NADPH + H+ <=> 7,12-Dimethylbenz[a]anthracene 5,6-oxide + H2O + NADP+ (R09442, EC 1.14.14.1). Catalysed by cytochrome P450 family 1 subfamily B1: CYP1B1.
7,12-Dimethylbenz[a]anthracene 5,6-oxide => trans-5,6-Dihydro-5,6-dihydroxy-7,12-dimethylbenz[a]anthracene. 7,12-Dimethylbenz[a]anthracene 5,6-oxide + H2O <=> trans-5,6-Dihydro-5,6-dihydroxy-7,12-dimethylbenz[a]anthracene (R09443, EC 3.3.2.9). Catalysed by microsomal epoxide hydrolase: EPHX1, LOC306732199.

The pathway described above: Metabolism of xenobiotics by cytochrome P450 - Caprimulgus europaeus (Eurasian nightjar)
KEGG pathway ceur00980
Class: Metabolism > Xenobiotics biodegradation and metabolism
